Organism: Mus musculus
Source: Rat Genome Database disease ontology annotations
Evidence codes: ISO sequence orthology

Genes annotated directly (1):
- Cav1 (caveolin 1, caveolae protein): ISO from CTD; ISO from OMIM; ISO from ClinVar PMID:17576681

Disease: congenital generalized lipodystrophy type 3
A congenital generalized lipodystrophy that has material basis in an autosomal recessive mutation of CAV1 on chromosome 7q31.2.
Identifier: DOID:0111137
Synonyms: Berardinelli-Seip Congenital Lipodystrophy, Type 3; BSCL3; CGL3
Parent terms: is a congenital generalized lipodystrophy
